L-histidine degradation into L-glutamate in Streptomyces prasinopilosus

Class: Amino-acid degradation. Proteins placed by automatic annotation (unreviewed entries).

Sub-pathway: N-formimidoyl-L-glutamate from L-histidine
Step 1 of 3: histidine ammonia-lyase (EC 4.3.1.3). Genes: hutH (SAMN05216505_103227, A0A1G6NRQ6)
  L-histidine = trans-urocanate + NH4(+) [RHEA:21232]
Step 2 of 3: urocanate hydratase (EC 4.2.1.49). Genes: hutU (SAMN05216505_104444, A0A1G6RA86)
  4-imidazolone-5-propanoate = trans-urocanate + H2O [RHEA:13101]
Step 3 of 3: imidazolonepropionase (EC 3.5.2.7). Genes: hutI (SAMN05216505_104447, A0A1G6RBY3)
  4-imidazolone-5-propanoate + H2O = N-formimidoyl-L-glutamate [RHEA:23660]
